A KEGG organism pathway
Organism: Hydrogenophilus thermoluteolus (Prokaryotes > Bacteria > other Pseudomonadota > Hydrogenophilus)
Projected from a reference pathway through KEGG orthologs, so not all of it need apply to this organism.

[Interactions and regulation (reference wiring, genes placed by orthology)]
  HPTL_2009 [ptsI] activates HPTL_2008 [ptsH] by phosphorylation.
  Nitrogen is linked to HPTL_0145 [ptsN] (relation type not given).

[Genes]
  HPTL_2009: phosphoenolpyruvate-protein phosphotransferase [K08483; EC 2.7.3.9]
  HPTL_2008: phosphotransferase system, phosphocarrier protein HPr [K02784]
  HPTL_0145: PTS IIA-like nitrogen-regulatory protein PtsN [K02806; EC 2.7.1.-]

The pathway described above: Phosphotransferase system (PTS) - Hydrogenophilus thermoluteolus
KEGG pathway htl02060
Class: Environmental Information Processing > Membrane transport
